Phosphatidylethanolamine biosynthesis in Aminobacter aganoensis

Class: Phospholipid metabolism. Proteins placed by automatic annotation (unreviewed entries).

Sub-pathway: phosphatidylethanolamine from CDP-diacylglycerol
Step 2 of 2: phosphatidylserine decarboxylase (EC 4.1.1.65). Genes: psd (GGR00_001040, A0A7X0F540)
  a 1,2-diacyl-sn-glycero-3-phospho-L-serine + H(+) = a 1,2-diacyl-sn-glycero-3-phosphoethanolamine + CO2 [RHEA:20828]
